Fatty acid beta-oxidation in Sphingobium indicum UT26S

Class: Lipid metabolism. Proteins placed by automatic annotation (unreviewed entries).

Member: 3-hydroxyacyl-CoA dehydrogenase (EC 1.1.1.35). Genes: ehhadh3 (SJA_C1-01440, D4YX96), SJA_C1-02110 (D4YXG3), fadB (SJA_C1-03820, D4YXY4), fadB (SJA_C1-20800, D4Z2T2), SJA_C2-01730 (D4Z7R7), fadB (SJA_C2-03840, D4Z8C8), fadB (SJA_C2-03960, D4Z8E0)
  a (3S)-3-hydroxyacyl-CoA + NAD(+) = a 3-oxoacyl-CoA + NADH + H(+) [RHEA:22432]
